S-adenosyl-L-methionine biosynthesis in Saccharomonospora azurea NA-128

Class: Amino-acid biosynthesis. Proteins placed by automatic annotation (unreviewed entries).

Sub-pathway: S-adenosyl-L-methionine from L-methionine
Step 1 of 1: methionine adenosyltransferase (EC 2.5.1.6). Genes: metK (SacazDRAFT_00044, H8G3F4), metK (SacazDRAFT_01411, H8G7A2)
  L-methionine + ATP + H2O = S-adenosyl-L-methionine + phosphate + diphosphate [RHEA:21080]
